Photosynthesis > photophosphorylation > chlororespiration > NADH dehydrogenase-like (NDH) complex > lumen subcomplex L
Carica papaya, MapMan bin assignment (PLAZA 5.0)

Identifier: 1.1.8.1.4
Parent bin: Photosynthesis > photophosphorylation > chlororespiration > NADH dehydrogenase-like (NDH) complex
Child terms with annotated genes: Photosynthesis > photophosphorylation > chlororespiration > NADH dehydrogenase-like (NDH) complex > lumen subcomplex L > component PnsL1 (1); Photosynthesis > photophosphorylation > chlororespiration > NADH dehydrogenase-like (NDH) complex > lumen subcomplex L > component PnsL2/PQL1 (1); Photosynthesis > photophosphorylation > chlororespiration > NADH dehydrogenase-like (NDH) complex > lumen subcomplex L > component PnsL3/PQL2 (1); Photosynthesis > photophosphorylation > chlororespiration > NADH dehydrogenase-like (NDH) complex > lumen subcomplex L > component PnsL4 (1); Photosynthesis > photophosphorylation > chlororespiration > NADH dehydrogenase-like (NDH) complex > lumen subcomplex L > component PnsL5 (1)

Photosynthesis > photophosphorylation > chlororespiration > NADH dehydrogenase-like (NDH) complex > lumen subcomplex L > component PnsL1 (1):
- Cpa.g.sc1.348

Photosynthesis > photophosphorylation > chlororespiration > NADH dehydrogenase-like (NDH) complex > lumen subcomplex L > component PnsL2/PQL1 (1):
Cpa.g.sc350.6

Photosynthesis > photophosphorylation > chlororespiration > NADH dehydrogenase-like (NDH) complex > lumen subcomplex L > component PnsL3/PQL2 (1):
Cpa.g.sc97.80

Photosynthesis > photophosphorylation > chlororespiration > NADH dehydrogenase-like (NDH) complex > lumen subcomplex L > component PnsL4 (1):
- Cpa.g.sc231.3

Photosynthesis > photophosphorylation > chlororespiration > NADH dehydrogenase-like (NDH) complex > lumen subcomplex L > component PnsL5 (1):
Cpa.g.sc39.24
